One subsystem of AGORA2 Klebsiella pneumoniae ERR2221372, a genome-scale metabolic model of Klebsiella pneumoniae ERR2221372, version 2.01: 4 reactions.
Reactions are grouped by the subsystem they have in other AGORA2 strains.

reaction | equation | compartment | EC | gene rule | PMID
Benzoate Transport (Diffusion), periplasmatic | benzoate [periplasm] <=> benzoate [cytoplasm] | several | - | - | -
Mucolactone diffusion extracellular to periplasm | mucolactone [extracellular] <=> mucolactone [periplasm] | several | - | - | -
Mucolactone transport in via proton symport reversible periplasmatic | H+ [periplasm] + mucolactone [periplasm] <=> H+ [cytoplasm] + mucolactone [cytoplasm] | several | - | - | -
Trimethylamine N-oxide transport via proton symport, reversible, periplasmatic | H+ [periplasm] + Trimethylamine N-oxide [periplasm] <=> H+ [cytoplasm] + Trimethylamine N-oxide [cytoplasm] | several | - | - | -

Subsystem: Transport